Regulon: Dca54191 targets (part 2 of 2)
Species: Dianthus caryophyllus
Database: PlantRegMap
Method: promoter scan with the factor's binding motif, no further support

Genes with the motif in their promoter, continued:
Dca38129, Dca38154, Dca38173, Dca38180, Dca38181, Dca38187, Dca38211, Dca38231, Dca38233, Dca38244, Dca38245, Dca38247, Dca38264, Dca38267, Dca38273, Dca38274, Dca38281, Dca38292, Dca383, Dca38309, Dca38323, Dca38356, Dca3836, Dca38364, Dca38371,
Dca38372, Dca38398, Dca38406, Dca38423, Dca38460, Dca3850, Dca38553, Dca3864, Dca38643, Dca38666, Dca38680, Dca38683, Dca38697, Dca38713, Dca38716, Dca38719, Dca38720, Dca38726, Dca38727, Dca3874, Dca38753, Dca3877, Dca38793, Dca388, Dca38827,
Dca38844, Dca38898, Dca38943, Dca38948, Dca38964, Dca38965, Dca3897, Dca38981, Dca3899, Dca38990, Dca38992, Dca38993, Dca39005, Dca39008, Dca39014, Dca39036, Dca39068, Dca39092, Dca39104, Dca39116, Dca39145, Dca39173, Dca3918, Dca3921, Dca3923,
Dca39239, Dca39244, Dca39250, Dca39273, Dca39294, Dca39310, Dca39313, Dca39317, Dca39328, Dca39339, Dca39346, Dca39351, Dca39357, Dca39422, Dca39425, Dca39427, Dca39434, Dca39441, Dca39444, Dca39447, Dca39483, Dca3953, Dca39571, Dca39573, Dca39586,
Dca39592, Dca39596, Dca39603, Dca39607, Dca39610, Dca39613, Dca39628, Dca39649, Dca39650, Dca39681, Dca39704, Dca39719, Dca39721, Dca39736, Dca39742, Dca39746, Dca39792, Dca39799, Dca39800, Dca39804, Dca39816, Dca39833, Dca39841, Dca39857, Dca39883,
Dca39887, Dca39966, Dca3998, Dca39994, Dca40013, Dca40027, Dca4006, Dca40061, Dca40073, Dca40085, Dca40087, Dca40089, Dca40098, Dca40119, Dca4012, Dca40143, Dca40163, Dca40173, Dca40182, Dca40186, Dca40187, Dca40218, Dca40221, Dca40223, Dca40225,
Dca40227, Dca40232, Dca40239, Dca40286, Dca40288, Dca40301, Dca40336, Dca40342, Dca40356, Dca40377, Dca4038, Dca40398, Dca404, Dca40434, Dca40437, Dca40444, Dca40470, Dca40480, Dca40481, Dca40500, Dca40517, Dca40519, Dca40582, Dca40599, Dca40630,
Dca40638, Dca40643, Dca40658, Dca4066, Dca40670, Dca40702, Dca40737, Dca40759, Dca4076, Dca40769, Dca40770, Dca4078, Dca40786, Dca408, Dca40830, Dca40850, Dca40859, Dca40866, Dca40867, Dca40882, Dca40914, Dca40926, Dca40931, Dca40935, Dca40958,
Dca40961, Dca410, Dca41012, Dca41017, Dca41030, Dca41043, Dca41047, Dca41051, Dca41083, Dca41092, Dca41093, Dca41101, Dca41118, Dca41122, Dca4114, Dca41152, Dca41158, Dca41170, Dca41182, Dca41187, Dca41210, Dca41213, Dca41233, Dca41244, Dca41258,
Dca41283, Dca41292, Dca41319, Dca41335, Dca41339, Dca41350, Dca4136, Dca41365, Dca41372, Dca41374, Dca41384, Dca41385, Dca41392, Dca41394, Dca4140, Dca41403, Dca41450, Dca415, Dca41505, Dca41506, Dca41517, Dca41538, Dca41572, Dca4159, Dca41600,
Dca41604, Dca41606, Dca41617, Dca41631, Dca41643, Dca41646, Dca41665, Dca41683, Dca41702, Dca41704, Dca41714, Dca41729, Dca4173, Dca41731, Dca41740, Dca41750, Dca41752, Dca41756, Dca41781, Dca41813, Dca41826, Dca41830, Dca41850, Dca41856, Dca41880,
Dca41893, Dca41903, Dca41904, Dca41932, Dca41945, Dca41957, Dca41961, Dca41962, Dca42005, Dca42014, Dca42017, Dca42019, Dca42022, Dca42027, Dca42039, Dca42043, Dca42045, Dca42058, Dca42077, Dca42084, Dca42090, Dca42095, Dca42109, Dca42115, Dca4214,
Dca42144, Dca42151, Dca4216, Dca42160, Dca42162, Dca42163, Dca42164, Dca42172, Dca42188, Dca42192, Dca42195, Dca422, Dca42216, Dca42243, Dca4227, Dca42273, Dca4228, Dca42305, Dca42314, Dca42321, Dca42324, Dca42356, Dca42366, Dca42394, Dca4240,
Dca42422, Dca42425, Dca42427, Dca4243, Dca42431, Dca42443, Dca42496, Dca42518, Dca4252, Dca42521, Dca42530, Dca42577, Dca42606, Dca42608, Dca42610, Dca42613, Dca42614, Dca42632, Dca42642, Dca42652, Dca42653, Dca42656, Dca42676, Dca42695, Dca427,
Dca42712, Dca4272, Dca42728, Dca42747, Dca42757, Dca42763, Dca42768, Dca42769, Dca42779, Dca4279, Dca428, Dca42800, Dca42827, Dca42852, Dca42867, Dca42879, Dca42894, Dca42945, Dca42954, Dca4296, Dca42961, Dca42965, Dca42972, Dca42989, Dca42998,
Dca43016, Dca43018, Dca4302, Dca43021, Dca43033, Dca43041, Dca43060, Dca43063, Dca43065, Dca43067, Dca43097, Dca43104, Dca43136, Dca43143, Dca4315, Dca43154, Dca4316, Dca43161, Dca43174, Dca43196, Dca43198, Dca43209, Dca43214, Dca43215, Dca43228,
Dca43229, Dca43252, Dca43267, Dca43277, Dca43286, Dca43289, Dca43295, Dca43300, Dca43303, Dca43313, Dca4332, Dca43355, Dca43380, Dca43409, Dca43410, Dca43420, Dca43437, Dca43487, Dca43489, Dca43511, Dca43540, Dca43582, Dca43593, Dca43599, Dca4360,
Dca43648, Dca43663, Dca43742, Dca43743, Dca43753, Dca43756, Dca43762, Dca43771, Dca43772, Dca43796, Dca43797, Dca43812, Dca43827, Dca43829, Dca43838, Dca43839, Dca43845, Dca43879, Dca43880, Dca43881, Dca43882, Dca43884, Dca43887, Dca43906, Dca4394,
Dca43968, Dca43994, Dca43999, Dca44002, Dca44005, Dca44011, Dca44032, Dca44033, Dca44040, Dca4405, Dca44076, Dca44084, Dca44106, Dca44108, Dca4413, Dca44136, Dca44145, Dca44161, Dca44163, Dca44173, Dca44176, Dca4421, Dca44214, Dca44258, Dca44259,
Dca4427, Dca4428, Dca44292, Dca44297, Dca44304, Dca44310, Dca4432, Dca44340, Dca44344, Dca44345, Dca44354, Dca44389, Dca44392, Dca44401, Dca44404, Dca44417, Dca4442, Dca44429, Dca4444, Dca44456, Dca44457, Dca44470, Dca44491, Dca44517, Dca4452,
Dca44554, Dca44562, Dca44563, Dca44587, Dca44610, Dca44632, Dca44633, Dca44637, Dca44647, Dca4467, Dca44674, Dca44679, Dca44690, Dca44707, Dca44743, Dca44745, Dca44747, Dca44767, Dca44779, Dca44791, Dca44797, Dca44821, Dca44846, Dca44849, Dca44853,
Dca44861, Dca44867, Dca44874, Dca44881, Dca44894, Dca44906, Dca44930, Dca44936, Dca44966, Dca44970, Dca44979, Dca45012, Dca45016, Dca45033, Dca45040, Dca45041, Dca45072, Dca45083, Dca45108, Dca45126, Dca45136, Dca45143, Dca45145, Dca45178, Dca45196,
Dca45201, Dca45205, Dca4521, Dca45226, Dca45249, Dca45255, Dca45257, Dca45301, Dca45302, Dca45367, Dca45371, Dca45425, Dca45451, Dca45452, Dca45464, Dca45472, Dca45515, Dca45518, Dca45541, Dca45574, Dca45575, Dca45578, Dca45595, Dca45607, Dca45657,
Dca45669, Dca45685, Dca4569, Dca45722, Dca45733, Dca45758, Dca45762, Dca45764, Dca45767, Dca45777, Dca45792, Dca45795, Dca45796, Dca45806, Dca45814, Dca45870, Dca45915, Dca45921, Dca45942, Dca45962, Dca45977, Dca45987, Dca46017, Dca46069, Dca46078,
Dca46079, Dca46117, Dca46123, Dca46125, Dca46160, Dca46169, Dca46178, Dca46180, Dca46181, Dca46201, Dca46207, Dca46210, Dca46221, Dca46223, Dca46231, Dca46240, Dca46278, Dca46311, Dca46368, Dca46377, Dca46407, Dca46411, Dca46422, Dca46423, Dca46426,
Dca46440, Dca46445, Dca46454, Dca46461, Dca46478, Dca46484, Dca46485, Dca4649, Dca46491, Dca46528, Dca46538, Dca46540, Dca46548, Dca46562, Dca46609, Dca46612, Dca46614, Dca46625, Dca46627, Dca46642, Dca46659, Dca46678, Dca46681, Dca46682, Dca46686,
Dca46701, Dca46709, Dca46732, Dca46745, Dca46800, Dca46813, Dca46838, Dca46857, Dca46858, Dca46874, Dca4688, Dca46892, Dca46907, Dca4691, Dca46922, Dca46941, Dca46989, Dca46992, Dca47018, Dca47021, Dca47025, Dca47057, Dca47078, Dca47084, Dca47085,
Dca47089, Dca4709, Dca47090, Dca4712, Dca47121, Dca47125, Dca4713, Dca47154, Dca47202, Dca47246, Dca47247, Dca47273, Dca47313, Dca47324, Dca47334, Dca47344, Dca47345, Dca47363, Dca47364, Dca47389, Dca47402, Dca47403, Dca47437, Dca47459, Dca4748,
Dca47508, Dca47522, Dca4753, Dca47552, Dca47553, Dca47564, Dca47573, Dca4761, Dca47613, Dca47615, Dca47619, Dca4762, Dca47628, Dca47629, Dca47646, Dca47648, Dca47649, Dca47654, Dca47657, Dca47664, Dca47674, Dca47677, Dca47678, Dca47684, Dca47698,
Dca47714, Dca47721, Dca47722, Dca47734, Dca47740, Dca47743, Dca47752, Dca47769, Dca47781, Dca47785, Dca47794, Dca47818, Dca4783, Dca47843, Dca47939, Dca47942, Dca47955, Dca47991, Dca48009, Dca48011, Dca48036, Dca48038, Dca48042, Dca48049, Dca48051,
Dca48069, Dca48082, Dca48083, Dca48096, Dca48116, Dca48119, Dca48141, Dca48153, Dca48154, Dca48192, Dca48211, Dca48235, Dca48240, Dca48258, Dca48260, Dca48273, Dca48295, Dca48296, Dca4831, Dca48330, Dca4836, Dca48365, Dca48368, Dca48400, Dca48402,
Dca48403, Dca48413, Dca4842, Dca48430, Dca48444, Dca4845, Dca48490, Dca48491, Dca48508, Dca48510, Dca48512, Dca48520, Dca48531, Dca48541, Dca48542, Dca48553, Dca48554, Dca48555, Dca48564, Dca48566, Dca48569, Dca48591, Dca48594, Dca48595, Dca48619,
Dca48620, Dca48621, Dca48642, Dca48654, Dca48660, Dca48661, Dca48674, Dca48676, Dca48685, Dca487, Dca48722, Dca48780, Dca48785, Dca48800, Dca48803, Dca4882, Dca48871, Dca48888, Dca48910, Dca48947, Dca48969, Dca48981, Dca48996, Dca49003, Dca49044,
Dca49064, Dca49071, Dca49117, Dca49124, Dca49153, Dca4918, Dca49180, Dca49197, Dca492, Dca4921, Dca49233, Dca49251, Dca49265, Dca49275, Dca49276, Dca49277, Dca4929, Dca49311, Dca49315, Dca49337, Dca49338, Dca49375, Dca49391, Dca49408, Dca4944,
Dca49446, Dca4945, Dca49455, Dca49463, Dca4949, Dca49493, Dca49498, Dca49511, Dca49517, Dca49524, Dca49525, Dca49526, Dca49532, Dca49542, Dca49543, Dca49556, Dca49566, Dca49579, Dca4960, Dca49605, Dca49612, Dca49616, Dca4962, Dca49642, Dca4967,
Dca49671, Dca49679, Dca49692, Dca49695, Dca49719, Dca49721, Dca49745, Dca49758, Dca49779, Dca49799, Dca4980, Dca49802, Dca49812, Dca49858, Dca49896, Dca49906, Dca49907, Dca49910, Dca49911, Dca49941, Dca49956, Dca49968, Dca49978, Dca49981, Dca50004,
Dca50010, Dca50024, Dca50028, Dca50047, Dca5006, Dca50064, Dca5007, Dca50083, Dca50093, Dca50096, Dca50114, Dca50154, Dca50180, Dca502, Dca50208, Dca50212, Dca50213, Dca50239, Dca50240, Dca50245, Dca50249, Dca50286, Dca50292, Dca50295, Dca50297,
Dca50298, Dca50327, Dca50345, Dca50353, Dca50363, Dca50393, Dca50400, Dca50404, Dca5042, Dca50420, Dca50455, Dca50459, Dca50480, Dca50485, Dca50500, Dca50502, Dca50519, Dca5053, Dca5055, Dca50565, Dca50569, Dca50582, Dca50587, Dca50613, Dca50638,
Dca50671, Dca50688, Dca5069, Dca50699, Dca5070, Dca50721, Dca50723, Dca5073, Dca50736, Dca50764, Dca50779, Dca50796, Dca50804, Dca50805, Dca50807, Dca50812, Dca50816, Dca50828, Dca50829, Dca50832, Dca50869, Dca50880, Dca50890, Dca50894, Dca50905,
Dca50924, Dca50930, Dca51, Dca51001, Dca51027, Dca51028, Dca51041, Dca51042, Dca51056, Dca51060, Dca51070, Dca51071, Dca51072, Dca5108, Dca51105, Dca51144, Dca51161, Dca51164, Dca51181, Dca51190, Dca51192, Dca51206, Dca51207, Dca51228, Dca51230,
Dca51253, Dca51258, Dca5126, Dca51263, Dca51269, Dca51288, Dca51290, Dca51317, Dca51322, Dca51340, Dca51357, Dca51362, Dca51369, Dca51379, Dca51383, Dca51396, Dca51398, Dca51418, Dca51494, Dca51499, Dca51547, Dca51549, Dca51556, Dca5157, Dca51570,
Dca51583, Dca51592, Dca51594, Dca51615, Dca51622, Dca5164, Dca51652, Dca5166, Dca51685, Dca51698, Dca51712, Dca51742, Dca51761, Dca51764, Dca51780, Dca51790, Dca51807, Dca51826, Dca51832, Dca51837, Dca51846, Dca51858, Dca51861, Dca51867, Dca51890,
Dca51917, Dca51922, Dca51931, Dca51947, Dca51965, Dca51970, Dca51971, Dca52029, Dca52034, Dca52046, Dca52051, Dca52057, Dca5206, Dca52071, Dca52103, Dca52108, Dca52134, Dca52136, Dca52209, Dca52217, Dca52222, Dca52227, Dca52231, Dca52254, Dca52286,
Dca5229, Dca52292, Dca52308, Dca5232, Dca52323, Dca52327, Dca52341, Dca52346, Dca52364, Dca52376, Dca5240, Dca52401, Dca5243, Dca5244, Dca52458, Dca52466, Dca52469, Dca52473, Dca5248, Dca52482, Dca52483, Dca52496, Dca52497, Dca52524, Dca52531,
Dca5255, Dca52551, Dca52556, Dca5256, Dca52569, Dca52570, Dca52574, Dca5258, Dca52586, Dca52600, Dca52608, Dca52613, Dca52656, Dca5268, Dca52683, Dca52692, Dca52694, Dca52701, Dca52708, Dca52753, Dca52767, Dca52786, Dca52787, Dca52796, Dca52821,
Dca52849, Dca52871, Dca52886, Dca52898, Dca52905, Dca52906, Dca52931, Dca52944, Dca52969, Dca52973, Dca52981, Dca52987, Dca52988, Dca53, Dca53003, Dca53029, Dca53049, Dca53062, Dca53065, Dca53074, Dca53092, Dca53093, Dca53108, Dca5311, Dca53110,
Dca53113, Dca53115, Dca53116, Dca53122, Dca53124, Dca53132, Dca53135, Dca53142, Dca53163, Dca53178, Dca5321, Dca53224, Dca53243, Dca53265, Dca5327, Dca5330, Dca53336, Dca53350, Dca53360, Dca53381, Dca53382, Dca53392, Dca53410, Dca53431, Dca53440,
Dca53483, Dca53485, Dca53550, Dca53580, Dca53591, Dca53599, Dca5361, Dca53614, Dca53635, Dca53637, Dca53649, Dca53655, Dca5366, Dca53661, Dca53663, Dca53666, Dca53755, Dca53769, Dca53770, Dca53788, Dca53796, Dca5380, Dca53813, Dca53850, Dca53856,
Dca53860, Dca53877, Dca53892, Dca53928, Dca53930, Dca53931, Dca5394, Dca53941, Dca53958, Dca53973, Dca53974, Dca53985, Dca53988, Dca53990, Dca53999, Dca54023, Dca54026, Dca54039, Dca54051, Dca54053, Dca54068, Dca54074, Dca5408, Dca54081, Dca54083,
Dca54097, Dca54105, Dca54106, Dca54131, Dca54132, Dca54141, Dca54149, Dca54152, Dca54194, Dca542, Dca54239, Dca54240, Dca54248, Dca54255, Dca54280, Dca54284, Dca54286, Dca54289, Dca54290, Dca54315, Dca54322, Dca54325, Dca54328, Dca54330, Dca5434,
Dca54341, Dca54342, Dca54353, Dca54355, Dca54360, Dca5438, Dca54406, Dca54416, Dca54420, Dca54438, Dca54451, Dca5446, Dca54476, Dca54499, Dca545, Dca5452, Dca54529, Dca54530, Dca54536, Dca54551, Dca54581, Dca546, Dca54606, Dca54640, Dca54642,
Dca54658, Dca54669, Dca54680, Dca54681, Dca54687, Dca54699, Dca54701, Dca54715, Dca5473, Dca54730, Dca54732, Dca54736, Dca54753, Dca54767, Dca54783, Dca54798, Dca54807, Dca54810, Dca54837, Dca54841, Dca54929, Dca54930, Dca54933, Dca54937, Dca54958,
Dca54962, Dca55, Dca5500, Dca55024, Dca5506, Dca55064, Dca55070, Dca55071, Dca55093, Dca55096, Dca55104, Dca55116, Dca55124, Dca55127, Dca55153, Dca55154, Dca55155, Dca55156, Dca55164, Dca55173, Dca55198, Dca55199, Dca55220, Dca55230, Dca55235,
Dca55263, Dca55295, Dca55322, Dca55324, Dca55331, Dca55343, Dca55348, Dca55353, Dca55376, Dca55379, Dca55419, Dca55423, Dca55427, Dca55440, Dca55458, Dca55471, Dca55482, Dca5549, Dca55510, Dca55537, Dca55540, Dca55563, Dca55572, Dca55591, Dca55592,
Dca55594, Dca5562, Dca55621, Dca55622, Dca55632, Dca55633, Dca55680, Dca5570, Dca55704, Dca55715, Dca55717, Dca55738, Dca55740, Dca55747, Dca55748, Dca55763, Dca55786, Dca55787, Dca55804, Dca55812, Dca55813, Dca55821, Dca55866, Dca55899, Dca55902,
Dca55906, Dca55916, Dca55923, Dca55928, Dca5594, Dca55954, Dca55960, Dca5599, Dca56007, Dca56030, Dca56033, Dca5604, Dca56051, Dca56068, Dca56100, Dca56107, Dca5614, Dca56141, Dca56156, Dca5616, Dca56172, Dca56180, Dca5619, Dca56201, Dca56208,
Dca56218, Dca56219, Dca5623, Dca56247, Dca56256, Dca56267, Dca56268, Dca56275, Dca5629, Dca56309, Dca5635, Dca56423, Dca56437, Dca56438, Dca5647, Dca56476, Dca56504, Dca5651, Dca5652, Dca56528, Dca56531, Dca56532, Dca56539, Dca56558, Dca56566,
Dca56578, Dca56586, Dca56606, Dca5661, Dca56613, Dca5663, Dca56636, Dca56681, Dca56683, Dca56691, Dca56705, Dca5675, Dca56750, Dca56760, Dca56770, Dca56777, Dca5678, Dca56810, Dca56822, Dca56862, Dca56893, Dca56901, Dca56907, Dca56911, Dca56949,
Dca56959, Dca56973, Dca56996, Dca5700, Dca57002, Dca57040, Dca57061, Dca57080, Dca57089, Dca57116, Dca57125, Dca57143, Dca57171, Dca57178, Dca57196, Dca57201, Dca57203, Dca57212, Dca57216, Dca5722, Dca57239, Dca57241, Dca57256, Dca57265, Dca57266,
Dca57281, Dca57299, Dca573, Dca57302, Dca57347, Dca57387, Dca57405, Dca57412, Dca57485, Dca57497, Dca57501, Dca57512, Dca57554, Dca57559, Dca57562, Dca57567, Dca57570, Dca57595, Dca57602, Dca57604, Dca57701, Dca57703, Dca57705, Dca57707, Dca5772,
Dca57722, Dca57779, Dca57801, Dca57808, Dca57819, Dca57829, Dca57838, Dca57848, Dca57853, Dca5786, Dca5787, Dca5791, Dca5794, Dca57942, Dca57946, Dca57954, Dca5796, Dca57969, Dca57993, Dca5804, Dca58040, Dca58047, Dca58094, Dca58134, Dca58139,
Dca58150, Dca58163, Dca58175, Dca58181, Dca58189, Dca58198, Dca58199, Dca58207, Dca58208, Dca58211, Dca58215, Dca58222, Dca58240, Dca58273, Dca58277, Dca58309, Dca58314, Dca58322, Dca58331, Dca58337, Dca58356, Dca58360, Dca58373, Dca58387, Dca58391,
Dca5842, Dca58421, Dca58422, Dca58442, Dca58443, Dca58445, Dca58456, Dca5846, Dca58518, Dca58534, Dca58537, Dca58541, Dca58555, Dca58556, Dca58568, Dca58571, Dca58585, Dca58590, Dca58601, Dca58603, Dca58642, Dca5865, Dca58654, Dca58671, Dca5868,
Dca58685, Dca5869, Dca58701, Dca58703, Dca58704, Dca58719, Dca58721, Dca58722, Dca58730, Dca58742, Dca58776, Dca58794, Dca58825, Dca58836, Dca58855, Dca58878, Dca58899, Dca5894, Dca58955, Dca5896, Dca58974, Dca58978, Dca58981, Dca59038, Dca59062,
Dca59075, Dca59109, Dca59111, Dca59129, Dca59134, Dca59150, Dca59161, Dca59163, Dca59168, Dca59171, Dca59178, Dca59181, Dca59186, Dca59196, Dca59199, Dca59203, Dca59204, Dca59205, Dca59237, Dca59244, Dca59247, Dca59293, Dca59295, Dca59314, Dca59319,
Dca59340, Dca59352, Dca59355, Dca5936, Dca59373, Dca59377, Dca59381, Dca59392, Dca59400, Dca59407, Dca59418, Dca59432, Dca59451, Dca59469, Dca59492, Dca59505, Dca59520, Dca5954, Dca59582, Dca5962, Dca59650, Dca59712, Dca59714, Dca59717, Dca59723,
Dca59730, Dca59744, Dca59760, Dca59772, Dca5979, Dca5981, Dca59817, Dca59844, Dca59845, Dca59846, Dca59862, Dca59868, Dca59872, Dca59881, Dca59887, Dca59889, Dca59915, Dca59937, Dca59954, Dca59967, Dca59982, Dca59997, Dca60000, Dca60025, Dca60027,
Dca60048, Dca60057, Dca60060, Dca60068, Dca60070, Dca60078, Dca60093, Dca60095, Dca60096, Dca601, Dca6010, Dca60105, Dca60111, Dca60118, Dca60127, Dca60128, Dca60148, Dca60154, Dca60155, Dca60157, Dca60165, Dca60167, Dca60169, Dca60180, Dca60197,
Dca60207, Dca60208, Dca60240, Dca60241, Dca60249, Dca60253, Dca60255, Dca60258, Dca60277, Dca60280, Dca60311, Dca60364, Dca60382, Dca60385, Dca6041, Dca60426, Dca60428, Dca60433, Dca60434, Dca60436, Dca60437, Dca60440, Dca60441, Dca60472, Dca60474,
Dca60569, Dca60577, Dca60596, Dca60602, Dca60647, Dca60650, Dca60653, Dca60655, Dca60667, Dca60670, Dca60682, Dca60692, Dca60715, Dca60743, Dca60758, Dca60775, Dca60783, Dca60793, Dca60796, Dca60824, Dca60828, Dca60846, Dca60850, Dca60852, Dca60918,
Dca6093, Dca6094, Dca60954, Dca60974, Dca60976, Dca61003, Dca6106, Dca61061, Dca61084, Dca61092, Dca611, Dca61102, Dca61147, Dca61156, Dca6116, Dca61169, Dca61176, Dca6119, Dca61208, Dca61228, Dca61248, Dca61249, Dca61253, Dca61261, Dca61263,
Dca61266, Dca61267, Dca61272, Dca61273, Dca613, Dca61303, Dca61308, Dca61311, Dca61315, Dca61319, Dca61320, Dca61340, Dca61357, Dca61362, Dca61363, Dca6137, Dca61371, Dca61375, Dca6138, Dca6140, Dca61403, Dca61437, Dca61441, Dca61459, Dca61465,
Dca61466, Dca61467, Dca61475, Dca61489, Dca61491, Dca61509, Dca6151, Dca61538, Dca61550, Dca61551, Dca61559, Dca61561, Dca61578, Dca61591, Dca61594, Dca61604, Dca61606, Dca61608, Dca61613, Dca61633, Dca61634, Dca61643, Dca61649, Dca61673, Dca61709,
Dca61717, Dca61734, Dca61751, Dca61753, Dca61764, Dca61768, Dca61771, Dca61809, Dca61826, Dca61847, Dca61855, Dca61879, Dca61902, Dca61905, Dca61907, Dca61918, Dca61953, Dca61961, Dca61968, Dca61991, Dca61998, Dca62009, Dca62012, Dca62026, Dca62040,
Dca62053, Dca62080, Dca62108, Dca6211, Dca62119, Dca62140, Dca62147, Dca62153, Dca62154, Dca62156, Dca62163, Dca62174, Dca62190, Dca62198, Dca62216, Dca62232, Dca62234, Dca62254, Dca62262, Dca62272, Dca62279, Dca62286, Dca62297, Dca62298, Dca62315,
Dca62317, Dca6235, Dca62362, Dca62375, Dca6239, Dca62399, Dca62407, Dca62420, Dca62422, Dca62435, Dca62436, Dca62475, Dca625, Dca62548, Dca62553, Dca62574, Dca6260, Dca62623, Dca6266, Dca6342, Dca636, Dca6364, Dca6375, Dca639, Dca6390,
Dca6417, Dca6424, Dca6425, Dca6448, Dca6457, Dca6464, Dca6482, Dca6497, Dca65, Dca6500, Dca6502, Dca651, Dca6529, Dca6572, Dca6589, Dca6598, Dca6615, Dca6622, Dca6633, Dca664, Dca665, Dca6650, Dca6667, Dca667, Dca6682,
Dca6684, Dca669, Dca6733, Dca6750, Dca6787, Dca6790, Dca6793, Dca6808, Dca6810, Dca6813, Dca6841, Dca6898, Dca6907, Dca692, Dca6960, Dca6971, Dca6974, Dca6980, Dca6982, Dca6984, Dca699, Dca6992, Dca6999, Dca7051, Dca7081,
Dca7097, Dca71, Dca7102, Dca7112, Dca7116, Dca7161, Dca7182, Dca7189, Dca7206, Dca7213, Dca7221, Dca723, Dca7234, Dca7244, Dca7266, Dca7288, Dca7306, Dca7370, Dca7390, Dca7393, Dca7396, Dca7403, Dca7413, Dca7416, Dca7441,
Dca7443, Dca7449, Dca7451, Dca7484, Dca7495, Dca7514, Dca7515, Dca7555, Dca7561, Dca7576, Dca7580, Dca7595, Dca7631, Dca7632, Dca7645, Dca7673, Dca7676, Dca7688, Dca7706, Dca7712, Dca7713, Dca7750, Dca7771, Dca7790, Dca7826,
Dca7827, Dca783, Dca7835, Dca7836, Dca7866, Dca7900, Dca7941, Dca7967, Dca7990, Dca8002, Dca8004, Dca8005, Dca8007, Dca8014, Dca805, Dca8097, Dca810, Dca8114, Dca8129, Dca8140, Dca8158, Dca8170, Dca8176, Dca8188, Dca8193,
Dca820, Dca8203, Dca8212, Dca824, Dca8254, Dca828, Dca8297, Dca8298, Dca8299, Dca830, Dca8300, Dca831, Dca8313, Dca8324, Dca8328, Dca8339, Dca8360, Dca8369, Dca8371, Dca8383, Dca8438, Dca8450, Dca8463, Dca8478, Dca8480,
Dca8494, Dca8499, Dca8505, Dca8539, Dca8544, Dca857, Dca860, Dca8625, Dca8656, Dca8663, Dca8687, Dca8702, Dca8703, Dca871, Dca873, Dca8738, Dca8758, Dca8783, Dca8789, Dca8792, Dca8829, Dca8831, Dca8850, Dca888, Dca8897,
Dca8898, Dca89, Dca8905, Dca8918, Dca8927, Dca894, Dca8986, Dca8999, Dca9022, Dca9037, Dca9038, Dca9048, Dca9062, Dca9080, Dca91, Dca9104, Dca9106, Dca9133, Dca9137, Dca9143, Dca9144, Dca9176, Dca92, Dca9205, Dca9299,
Dca9302, Dca9303, Dca9309, Dca9311, Dca9316, Dca9321, Dca9359, Dca9395, Dca94, Dca9417, Dca9444, Dca9455, Dca9458, Dca9459, Dca947, Dca9470, Dca9532, Dca9553, Dca9562, Dca9576, Dca9585, Dca9589, Dca9599, Dca9625, Dca9628,
Dca9640, Dca9657, Dca9661, Dca9702, Dca9731, Dca9736, Dca9742, Dca9808, Dca982, Dca9825, Dca9866, Dca9900, Dca9912, Dca9913, Dca9935, Dca9939, Dca9940, Dca9966, Dca9983
